molybdenum cofactor biosynthesis

Organism: Eutrema salsugineum
Source: EsalsugineumCyc enzyme list, placed on PMN pathways by enzyme name (computationally predicted pathway/genome database)

Steps:
1. ATP [in] + molybdate [out] + H2O [in] => ADP [in] + phosphate [in] + molybdate [in] + H+ [in] (EC 7.3.2.5; ABC-19-RXN; location: inner membrane (sensu Gram-negative Bacteria))
   enzyme: transport of molybdate, encoded by THHALV10024707M.G, THHALV10010159M.G, THHALV10002453M.G
2. H+ + molybdopterin + ATP => adenylyl-molybdopterin + diphosphate (EC 2.7.7.75; RXN-8344)
   enzyme: molybdopterin adenylyltransferase, encoded by THHALV10012894M.G
3. adenylyl-molybdopterin + molybdate + H+ => MoO2-molybdopterin cofactor + AMP + H2O (EC 2.10.1.1; RXN-8348)
   enzyme: molybdopterin molybdotransferase, encoded by THHALV10012894M.G
   follows step 1

Genes (4): THHALV10024707M.G, THHALV10010159M.G, THHALV10002453M.G, THHALV10012894M.G

Identifier: PWY-8171
Synonyms: moco biosynthesis; molybdopterin biosynthesis
Pathway class: Molybdenum-Containing Cofactor Biosynthesis
Linked pathways: MoO2(OH)-molybdopterin cofactor -> bis(guanylyl molybdenum cofactor) biosynthesis -> guanylyl molybdenum cofactor biosynthesis -> cytidylyl molybdenum cofactor biosynthesis; molybdopterin -> molybdenum cofactor biosynthesis; MoO2-molybdopterin cofactor -> bis(guanylyl molybdenum cofactor) biosynthesis -> guanylyl molybdenum cofactor biosynthesis -> cytidylyl molybdenum cofactor biosynthesis; MoO2-molybdopterin cofactor -> bis(guanylyl molybdenum cofactor) biosynthesis -> cytidylyl molybdenum cofactor biosynthesis -> guanylyl molybdenum cofactor biosynthesis
Evidence in the reference record: experimental
